RNA degradation - Dietzia kunjamensis
KEGG pathway dkn03018
Organism: Dietzia kunjamensis (Prokaryotes > Bacteria > Actinomycetota > Dietzia)
The steps and any description are KEGG's general ones. This genome's genes are matched to them by orthology.
Class: Genetic Information Processing > Folding, sorting and degradation

The correct processing, quality control and turnover of cellular RNA molecules are critical to many aspects in the expression of genetic information. In eukaryotes, two major pathways of mRNA decay exist and both pathways are initiated by poly(A) shortening of the mRNA. In the 5' to 3' pathway, this is followed by decapping which then permits the 5' to 3' exonucleolytic degradation of transcripts. In the 3' to 5' pathway, the exosome, a large multisubunit complex, plays a key role. The exosome exists in archaeal cells, too. In bacteria, endoribonuclease E, a key enzyme involved in RNA decay and processing, organizes a protein complex called degradosome. RNase E or R interacts with the phosphate-dependent exoribonuclease polynucleotide phosphorylase, DEAD-box helicases, and additional factors in the RNA-degrading complex.

Genes:
- NHB83_05255: Rne/Rng family ribonuclease [K08300; EC 3.1.26.12]
- eno (NHB83_10375): phosphopyruvate hydratase [K01689; EC 4.2.1.11]
- NHB83_08505: polyribonucleotide nucleotidyltransferase [K00962; EC 2.7.7.8]
- NHB83_09330: DEAD/DEAH box helicase [K05592; EC 5.6.2.7]
- NHB83_05320: RecQ family ATP-dependent DNA helicase [K03654; EC 5.6.2.4]
- NHB83_05390: RecQ family ATP-dependent DNA helicase [K03654; EC 5.6.2.4]
- rho (NHB83_09260): transcription termination factor Rho [K03628]
- NHB83_08470: ribonuclease J [K12574; EC 3.1.-.-]
- dnaK (NHB83_14655): molecular chaperone DnaK [K04043]
- groL (NHB83_03940): chaperonin GroEL [K04077; EC 5.6.1.7]
- groL (NHB83_14135): chaperonin GroEL [K04077; EC 5.6.1.7]
- NHB83_08895: RNA degradosome polyphosphate kinase [K00937; EC 2.7.4.1]
- ppk2 (NHB83_11090): polyphosphate kinase 2 [K22468; EC 2.7.4.34]
- ppk2 (NHB83_14235): polyphosphate kinase 2 [K22468; EC 2.7.4.34]
- NHB83_17320: CCA tRNA nucleotidyltransferase [K00974; EC 2.7.7.72, 3.1.3.-, 3.1.4.-]
